phaeogem Fistulifera solaris: molybdopterin biosynthesis
Organism: Fistulifera solaris
4 reactions and 15 genes.

1. cysteine desulfurase (RXN-22698)
   L-cysteine + a [molybdopterin synthase sulfurtransferase]-L-cysteine → L-alanine + a [molybdopterin synthase sulfurtransferase]-S-sulfanyl-L-cysteine  (cytosol)
   Genes: (FisN_4Hh408 and FisN_4Lh408) or (FisN_33Hh020 and FisN_33Lh020) or (FisN_26Lh019 and FisN_26Hh019) or (FisN_36Lh053 and FisN_36Hh053) or (FisN_9Lh252 and FisN_9Hh252)

2. GTP 3',8-cyclase (RXN-8340)
   S-adenosyl-L-methionine + GTP + a reduced two electron carrier → (8S)-3',8-cyclo-7,8-dihydroguanosine 5'-triphosphate + L-methionine + 5'-deoxyadenosine + an oxidized electron carrier + H+  (cytosol)
   Genes: (FisN_6Lh196 and FisN_6Hh196) or (FisN_25Hh049 and FisN_25Lh049)

3. cyclic pyranopterin monophosphate synthase (RXN-17809)
   (8S)-3',8-cyclo-7,8-dihydroguanosine 5'-triphosphate → cyclic pyranopterin phosphate + diphosphate  (cytosol)
   Genes: (FisN_6Lh196 and FisN_6Hh196) or (FisN_25Hh049 and FisN_25Lh049)

4. molybdopterin synthase catalytic subunit (RXN-8342)
   cyclic pyranopterin phosphate + 2 a thiocarboxylated + H2O → molybdopterin + 2 a small subunit of molybdopterin synthase + 4 H+  (cytosol)
   Genes: FisN_25Lu087